Organism: Tessaracoccus defluvii. Proteins placed by automatic annotation (unreviewed entries).

Member. Genes: H9L22_18020 (A0A7H0H5Y6)
  a CDP-1,2-diacyl-sn-glycerol + 1D-myo-inositol 3-phosphate = a 1,2-diacyl-sn-glycero-3-phospho-(1D-myo-inositol-3-phosphate) + CMP + H(+) [RHEA:60504]
  1,2-di-(9Z-octadecenoyl)-sn-glycero-3-cytidine-5'-diphosphate + 1D-myo-inositol 3-phosphate = 1,2-di-(9Z-octadecenoyl)-sn-glycero-3-phospho-(1D-myo-inositol-3-phosphate) + CMP + H(+) [RHEA:61216]

Pathway: phosphatidylinositol phosphate biosynthesis (phospholipid metabolism) in Tessaracoccus defluvii.
